L-methionine biosynthesis via salvage pathway in Catenibacillus scindens

Class: Amino-acid biosynthesis. Proteins placed by automatic annotation (unreviewed entries).

Other members. Genes: HNP82_002013 (A0A7W8HAP0), HNP82_001692 (A0A7W8M505)
